Organism: Bombus bifarius. Proteins placed by automatic annotation (unreviewed entries).

Member: glycine hydroxymethyltransferase (EC 2.1.2.1). Genes: LOC117214531 (A0A6P8N6Q5)
  (6R)-5,10-methylene-5,6,7,8-tetrahydrofolate + glycine + H2O = (6S)-5,6,7,8-tetrahydrofolate + L-serine [RHEA:15481]
Member: methylenetetrahydrofolate dehydrogenase (NADP(+)) (EC 1.5.1.5); methenyltetrahydrofolate cyclohydrolase (EC 3.5.4.9); formate--tetrahydrofolate ligase (EC 6.3.4.3). Genes: LOC117211293 (A0A6P8MR61)
  (6R)-5,10-methylene-5,6,7,8-tetrahydrofolate + NADP(+) = (6R)-5,10-methenyltetrahydrofolate + NADPH [RHEA:22812]
  (6R)-5,10-methenyltetrahydrofolate + H2O = (6R)-10-formyltetrahydrofolate + H(+) [RHEA:23700]
  (6S)-5,6,7,8-tetrahydrofolate + formate + ATP = (6R)-10-formyltetrahydrofolate + ADP + phosphate [RHEA:20221]
Member: methenyltetrahydrofolate cyclohydrolase (EC 3.5.4.9); methylenetetrahydrofolate dehydrogenase (NADP(+)) (EC 1.5.1.5); formate--tetrahydrofolate ligase (EC 6.3.4.3). Genes: LOC117211293 (A0A6P8N8I1)
  (6R)-5,10-methenyltetrahydrofolate + H2O = (6R)-10-formyltetrahydrofolate + H(+) [RHEA:23700]
  (6R)-5,10-methylene-5,6,7,8-tetrahydrofolate + NADP(+) = (6R)-5,10-methenyltetrahydrofolate + NADPH [RHEA:22812]
  (6S)-5,6,7,8-tetrahydrofolate + formate + ATP = (6R)-10-formyltetrahydrofolate + ADP + phosphate [RHEA:20221]
Other members. Genes: LOC117210096 (A0A6P8MGT8)

Pathway: tetrahydrofolate interconversion (one-carbon metabolism) in Bombus bifarius.
